Organism: Solanum lycopersicum
Source: MapMan bin assignment (MapMan store resource 539)

Genes assigned to this bin (1):
- LOC101246483 (transportin-1)

MapMan bin: RNA processing > mRNA silencing > miRNA pathway > RNA-induced silencing complex (RISC) assembly and export > assembly factor (TRN1)
Identifier: 16.5.2.2.3
Parent bin: RNA processing > mRNA silencing > miRNA pathway > RNA-induced silencing complex (RISC) assembly and export
